# Vesicle trafficking > exocytic trafficking > exocytosis regulation > regulatory protein (SCAMP)

Organism: Davidia involucrata
Source: MapMan bin assignment (PLAZA 5.0)

Genes assigned to this bin (6):
Dinv01392, Dinv06904, Dinv23695, Dinv29026, Dinv39792, Dinv40513

Identifier: 22.5.2.2
Parent bin: Vesicle trafficking > exocytic trafficking > exocytosis regulation
